Lipoprotein biosynthesis (diacylglyceryl transfer) in Chryseobacterium indologenes

Class: Protein modification. Proteins placed by automatic annotation (unreviewed entries).

Member: phosphatidylglycerol--prolipoprotein diacylglyceryl transferase (EC 2.5.1.145). Genes: lgt (AOB46_05465, A0A0N0ZW32), lgt (AOB46_03805, A0A0N1A087)
  L-cysteinyl-[prolipoprotein] + a 1,2-diacyl-sn-glycero-3-phospho-(1'-sn-glycerol) = an S-1,2-diacyl-sn-glyceryl-L-cysteinyl-[prolipoprotein] + sn-glycerol 1-phosphate + H(+) [RHEA:56712]
